# Carbon fixation in photosynthetic organisms - Leptolinea sp. HRD-7
KEGG pathway lek00710
Organism: Leptolinea sp. HRD-7 (Prokaryotes > Bacteria > Chloroflexota > Leptolinea)
Genes are placed on KEGG's reference pathway by orthology. The organism may not use every step.
Class: Metabolism > Energy metabolism

CAM (Crassulacean acid metabolism), light (module M00169, complete in this genome):
1. (S)-Malate <=> Pyruvate + CO2. (S)-Malate + NADP+ <=> Pyruvate + CO2 + NADPH + H+ (R00216, EC 1.1.1.40). Catalysed by malate dehydrogenase (oxaloacetate-decarboxylating)(NADP+): hrd7_33520.
2. Pyruvate => Phosphoenolpyruvate. ATP + Pyruvate + Orthophosphate <=> AMP + Phosphoenolpyruvate + Diphosphate (R00206, EC 2.7.9.1). Catalysed by pyruvate, orthophosphate dikinase: hrd7_31380.

Reductive pentose phosphate cycle (Calvin cycle) (module M00165, partly present):
1. CO2 + D-Ribulose 1,5-bisphosphate => 3-Phospho-D-glycerate. Reaction R00024. No gene is listed for this step.
2. 3-Phospho-D-glycerate => 3-Phospho-D-glyceroyl phosphate. ATP + 3-Phospho-D-glycerate <=> ADP + 3-Phospho-D-glyceroyl phosphate (R01512, EC 2.7.2.3). Catalysed by phosphoglycerate kinase: pgk (hrd7_30960).
3. 3-Phospho-D-glyceroyl phosphate => D-Glyceraldehyde 3-phosphate. D-Glyceraldehyde 3-phosphate + Orthophosphate + NAD+ <=> 3-Phospho-D-glyceroyl phosphate + NADH + H+ (R01061, EC 1.2.1.12). Catalysed by glyceraldehyde 3-phosphate dehydrogenase (phosphorylating): hrd7_30970.
4. D-Glyceraldehyde 3-phosphate <=> Glycerone phosphate (R01015, EC 5.3.1.1). Catalysed by triosephosphate isomerase (TIM): tpiA (hrd7_01350).
5. D-Glyceraldehyde 3-phosphate + Glycerone phosphate => D-Fructose 1,6-bisphosphate. D-Fructose 1,6-bisphosphate <=> Glycerone phosphate + D-Glyceraldehyde 3-phosphate (R01068, EC 4.1.2.13). Catalysed by fructose-bisphosphate aldolase, class II: hrd7_28280, hrd7_08490, hrd7_20510.
6. D-Fructose 1,6-bisphosphate => D-Fructose 6-phosphate. Reaction R00762. No gene is listed for this step.
7. D-Fructose 6-phosphate + D-Glyceraldehyde 3-phosphate <=> D-Erythrose 4-phosphate + D-Xylulose 5-phosphate (R01067, EC 2.2.1.1). Catalysed by transketolase: hrd7_30160.
8. D-Erythrose 4-phosphate + Glycerone phosphate => Sedoheptulose 1,7-bisphosphate. Sedoheptulose 1,7-bisphosphate <=> Glycerone phosphate + D-Erythrose 4-phosphate (R01829, EC 4.1.2.13). Catalysed by fructose-bisphosphate aldolase, class II: hrd7_28280, hrd7_08490, hrd7_20510.
9. From the product of step 7: D-Erythrose 4-phosphate + D-Fructose 6-phosphate => Sedoheptulose 7-phosphate + D-Glyceraldehyde 3-phosphate. Sedoheptulose 7-phosphate + D-Glyceraldehyde 3-phosphate <=> D-Erythrose 4-phosphate + D-Fructose 6-phosphate (R08575, EC 2.2.1.2). Catalysed by transaldolase / glucose-6-phosphate isomerase: hrd7_30140.
10. From the product of step 8: Sedoheptulose 1,7-bisphosphate => Sedoheptulose 7-phosphate. Reaction R01845. No gene is listed for this step.
11. Sedoheptulose 7-phosphate + D-Glyceraldehyde 3-phosphate <=> D-Ribose 5-phosphate + D-Xylulose 5-phosphate (R01641, EC 2.2.1.1). Catalysed by transketolase: hrd7_30160.
12. D-Ribose 5-phosphate <=> D-Ribulose 5-phosphate (R01056, EC 5.3.1.6). Catalysed by ribose 5-phosphate isomerase B: hrd7_30150, hrd7_02970.
13. From the product of step 11: D-Xylulose 5-phosphate => D-Ribulose 5-phosphate. D-Ribulose 5-phosphate <=> D-Xylulose 5-phosphate (R01529, EC 5.1.3.1). Catalysed by ribulose-phosphate 3-epimerase: rpe (hrd7_32600).
14. D-Ribulose 5-phosphate => D-Ribulose 1,5-bisphosphate. Reaction R01523. No gene is listed for this step.

Further reactions:
  Oxaloacetate => Phosphoenolpyruvate. ATP + Oxaloacetate <=> ADP + Phosphoenolpyruvate + CO2 (R00341, EC 4.1.1.49). Catalysed by phosphoenolpyruvate carboxykinase (ATP): pckA1 (hrd7_27110).

Modules complete in this genome:
  CAM (Crassulacean acid metabolism), light (M00169)
